A KEGG organism pathway
Organism: Psychrobacter sp. DAB_AL43B (Prokaryotes > Bacteria > other Gammaproteobacteria > Psychrobacter)
Projected from a reference pathway through KEGG orthologs, so not all of it need apply to this organism.

[Genes]
- rnc (DABAL43B_0429): ribonuclease III [K03685; EC 3.1.26.3]
- orn (DABAL43B_2039): oligoribonuclease [K13288; EC 3.1.-.-]

The pathway described above: Ribosome biogenesis in eukaryotes - Psychrobacter sp. DAB_AL43B
KEGG pathway psyc03008
Class: Genetic Information Processing > Translation
